Membrane bioenergetics in Frankia discariae BCU110501
Subsystem of EMBL GEMs Frankia discariae BCU110501, a genome-scale metabolic model of Frankia discariae BCU110501. It holds 3 reactions and 2 genes.
The model file names no subsystems; reactions are grouped by the subsystem or pathway that their identifiers have in BiGG, VMH, KEGG or MetaCyc, so a group may be only a fragment of its pathway.

reaction | equation | compartment | EC | gene rule | PMID
FMNRy: FMN reductase  NADPH dependent | FMN + H+ + NADPH => NADP+ + Flavin mononucleotide reduced | cytosol | - | WP_018505642.1 | -
NADH4: NADH dehydrogenase  Menaquinone 7  no proton | H+ + NADH + Menaquinone 7 => NAD+ + Menaquinol 7 | cytosol | - | WP_018502491.1 | -
NTR3B: Nitrate reductase | 2 H+ [cytosol] + Nitrate [cytosol] + Menaquinol 7 [cytosol] => H2O [cytosol] + Nitrite [cytosol] + 2 H+ [extracellular space] + Menaquinone 7 [cytosol] | several | - | - | -

Genes: WP_018505642.1, WP_018502491.1